# African trypanosomiasis - Mus caroli (Ryukyu mouse)
KEGG pathway mcal05143
Organism: Mus caroli (Ryukyu mouse) (Eukaryotes > Animals > Mammals > Rodents)
Derived from the reference map by orthology, which does not show that the pathway is active here.
Class: Human Diseases > Infectious disease: parasitic

Trypanosoma brucei, the parasite responsible for African trypanosomiasis (sleeping sickness), are spread by the tsetse fly in sub-Saharan Africa. The parasites are able to pass through the blood-brain barrier and cause neurological damage by inducing cytokines like TNF alpha, IFN gamma, and IL1. These cytokines and other metabolites such as nitric oxide and somnogenic prostaglandin D2 disturb circadian rhythms in patients with African trypanosomiasis.

Interactions and regulation (reference wiring, genes placed by orthology)
Key: -> activation, -| inhibition, => induced expression, =| repressed expression, --- binding, -+- dissociation, ..> indirect effect, -/- lost interaction, ... state change.
Tnf => Vcam1; Sele; Icam1
Faslg -> Fas (binding/association)
Tlr9 -> Myd88
Thop1 -| 110311183 [KNG]
Ifng => Icam1; Ido2/Ido1
F2rl1 -> 110285306 [GNAQ]
110285306 [GNAQ] -> Plcb3 group (Plcb3, Plcb2, Plcb4, Plcb1) (indirect effect)
Plcb3 group -> Prkca/Prkcb/Prkcg (indirect effect) via Calcium cation

Genes
Ido2 (110300027): indoleamine 2,3-dioxygenase [K00463; EC 1.13.11.52]
Ido1 (110300694): indoleamine 2,3-dioxygenase [K00463; EC 1.13.11.52]
Thop1 (110303835): thimet oligopeptidase [K01392; EC 3.4.24.15]
Prkca (110304357): protein kinase C alpha type [K02677; EC 2.7.11.13]
Tnf (110284110): tumor necrosis factor [K03156]
110311183: kininogen-1 isoform X1 [K03898]
F2rl1 (110308552): coagulation factor II (thrombin) receptor-like 1 [K04234]
Faslg (110300709): tumor necrosis factor ligand superfamily member 6 isoform X1 [K04389]
Fas (110285655): tumor necrosis factor receptor superfamily member 6 isoform X1 [K04390]
Il1b (110290100): interleukin-1 beta [K04519]
110285306: guanine nucleotide-binding protein G(q) subunit alpha isoform X1 [K04634]
Ifng (110303854): interferon gamma [K04687]
Myd88 (110301084): myeloid differentiation primary response protein MyD88 [K04729]
Il6 (110295330): interleukin-6 [K05405]
Il12a (110291699): interleukin-12 subunit alpha [K05406]
Il12b (110304465): interleukin-12 subunit beta [K05425]
Il10 (110304323): interleukin-10 [K05443]
Il18 (110301583): interleukin-18 isoform X1 [K05482]
Plcb3 (110285320): 1-phosphatidylinositol 4,5-bisphosphate phosphodiesterase beta-3 isoform X1 [K05858; EC 3.1.4.11]
Plcb2 (110286326): 1-phosphatidylinositol 4,5-bisphosphate phosphodiesterase beta-2 [K05858; EC 3.1.4.11]
Plcb4 (110290514): 1-phosphatidylinositol 4,5-bisphosphate phosphodiesterase beta-4 isoform X1 [K05858; EC 3.1.4.11]
Plcb1 (110308867): 1-phosphatidylinositol 4,5-bisphosphate phosphodiesterase beta-1 isoform X2 [K05858; EC 3.1.4.11]
Lama4 (110302955): laminin subunit alpha-4 [K06241]
Icam1 (110301325): intercellular adhesion molecule 1 [K06490]
Sele (110302224): E-selectin [K06494]
Vcam1 (110290917): vascular cell adhesion protein 1 [K06527]
Apoa1 (110302180): apolipoprotein A-I [K08757]
Tlr9 (110302538): toll-like receptor 9 [K10161]
Nppa (110293754): natriuretic peptides A [K12334]
110304700: hemoglobin subunit alpha [K13822]
110304727: hemoglobin subunit alpha [K13822]
110312398: hemoglobin subunit alpha-like [K13822]
110297384: hemoglobin subunit beta-2 [K13823]
110297385: hemoglobin subunit beta-2 [K13823]
110299487: LOW QUALITY PROTEIN: hemoglobin subunit beta-like [K13823]
Prkcb (110297826): protein kinase C beta type isoform X1 [K19662; EC 2.7.11.13]
Prkcg (110297763): protein kinase C gamma type [K19663; EC 2.7.11.13]
